# Proteoglycans in cancer - Camelus bactrianus (Bactrian camel)
KEGG pathway cbai05205
Organism: Camelus bactrianus (Bactrian camel) (Eukaryotes > Animals > Mammals > Artiodactyla)
Genes are placed on KEGG's reference pathway by orthology. The organism may not use every step.
Class: Human Diseases > Cancer: overview

[Interactions and regulation (reference wiring, genes placed by orthology)]
* HPSE/HPSE2 changes state to SDC1.
* SDC1 indirectly activates MAPK1/MAPK3 by phosphorylation.
* MAPK1/MAPK3 indirectly induces expression of MMP9, PLAU and PLAUR.
* MMP9 inhibits SDC1.
* ERBB2 activates GRB2.
* ERBB2 binds CD44.
* CD44 activates VAV3/VAV2/VAV1.
* CD44 binds Hyaluronic acid.
* VAV3/VAV2/VAV1 activates RAC1.
* GRB2 indirectly activates HRAS group (HRAS, KRAS, NRAS, RRAS, RRAS2, MRAS).
* HRAS group activates BRAF/RAF1/ARAF.
* BRAF/RAF1/ARAF activates MAP2K1/MAP2K2 by phosphorylation.
* MAP2K1/MAP2K2 activates MAPK1/MAPK3 by phosphorylation.
* SRC activates CTTN/HCLS1 by phosphorylation.
* COL1A1/COL1A2 activates ITGA2/ITGB1.
* VTN activates ITGAV/ITGB3.
* VTN binds Heparan sulfate.
* Heparan sulfate binds ITGA2/ITGB1.
* SDC1 activates ITGAV/ITGB3.
* CD44 binds CDC42 and IQGAP1.
* IQGAP1 activates MAPK1/MAPK3.
* MAPK1/MAPK3 phosphorylates ELK1 and ESR1.
* ESR1 induces expression of CCND1.
* ELK1 induces expression of CCND1.
* CDC42 activates PAK1.
* PAK1 binds FLNA and TIAM1.
* TIAM1 activates RAC1.
* RAC1 acts indirectly on PAK1.
* The complex of CDC42 + IQGAP1 binds ACTG1 group (ACTG1, ACTB, 105064948 [ACTB_G1], 105075564 [ACTB_G1], 105077743 [ACTB_G1], 105080786 [ACTB_G1]).
* FN1 binds Heparan sulfate.
* FN1 activates ITGAV/ITGB5.
* Binding domain for HGF in heparin/heparan sulfate binds HGF.
* HGF activates MET.
* MET activates GAB1 and GRB2.
* BRAF/RAF1/ARAF indirectly activates MAPK1/MAPK3 by phosphorylation.
* GAB1 activates PIK3CA group (PIK3CA, PIK3CB, PIK3CD, PIK3R1, PIK3R3, PIK3R2).
* PIK3CA group indirectly activates AKT2/AKT1/AKT3 by phosphorylation.
* CD44 activates TIAM1, ARHGEF1 and ARHGEF12.
* ARHGEF12 activates RHOA.
* RHOA activates PLCE1.
* PLCE1 acts indirectly on ITPR1/ITPR2/ITPR3.
* ITPR1/ITPR2/ITPR3 indirectly activates CAMK2D group (CAMK2D, CAMK2A, CAMK2G, CAMK2B).
* CAMK2D group phosphorylates FLNA.
* ARHGEF1 binds RHOA.
* RHOA binds ROCK1/ROCK2.
* ROCK1/ROCK2 acts indirectly on ANK1/ANK2/ANK3.
* ROCK1/ROCK2 activates GAB1, SLC9A1 and PPP1CB group (PPP1CB, PPP1CA, PPP1CC, PPP1R12A, PPP1R12B, PPP1R12C) by phosphorylation.
* ANK1/ANK2/ANK3 binds TIAM1.
* FN1 activates ITGA5/ITGB1 and SDC2.
* SDC2 activates EZR, RDX and MSN.
* EZR activates ACTG1 group.
* MSN activates ACTG1 group.
* RDX activates ACTG1 group.
* SDC1 activates WNT1.
* WNT1 activates FZD2 group (FZD2, FZD3, FZD4, FZD8, FZD5, FZD6, FZD1, FZD7, FZD10, FZD9).
* FZD2 group indirectly activates CTNNB1.
* CD44 binds ANK1/ANK2/ANK3.
* ANK1/ANK2/ANK3 activates ITPR1/ITPR2/ITPR3.
* CD44 binds NANOG.
* NANOG binds the complex of DDX5 + DROSHA and STAT3.
* FN1 binds Binding domain for FGF2 in heparin/heparan sulfate.
* FN1 activates SDC4.
* Binding domain for FGF2 in heparin/heparan sulfate binds FGF2.
* FGF2 activates FGFR1.
* FGFR1 activates FRS2 and PLCG1/PLCG2.
* PLCG1/PLCG2 indirectly activates PRKCA/PRKCB/PRKCG.
* FRS2 indirectly activates the complex of GRB2 + PTPN11/105071204 [PTPN11].
* The complex of GRB2 + PTPN11/105071204 [PTPN11] activates SOS2/SOS1.
* SOS2/SOS1 activates HRAS group.
* HRAS group indirectly activates MAPK1/MAPK3 by phosphorylation.
* ITGA5/ITGB1 activates SRC.
* SRC activates PTK2.
* SDC4 activates PRKCA, NUDT16L1, PXN and PTK2.
* The complex of EGFR + CAV1/CAV2/CAV3 acts indirectly on CD63.
* Binding domain for FGF2 in heparin/heparan sulfate binds HBEGF.
* FGFR1 indirectly activates MAPK1/MAPK3 by phosphorylation.
* HBEGF activates EGFR.
* EGFR indirectly activates MAPK1/MAPK3 by phosphorylation.
* GPC1 activates HBEGF and FGF2.
* DCN binds IGF1, EGFR, the complex of TLR2 + TLR4, ERBB2/ERBB3/ERBB4 and MET.
* DCN inhibits TGFB1.
* IGF1 binds IGF1R.
* IGF1R activates PIK3CA group by phosphorylation.
* PIK3CA group indirectly activates PDPK1.
* AKT2/AKT1/AKT3 indirectly activates MTOR.
* MTOR activates RPS6KB1/RPS6KB2 by phosphorylation.
* RPS6KB1/RPS6KB2 activates the complex of EIF4B + RPS6/105077284 [RP-S6e].
* PDPK1 indirectly activates RPS6KB1/RPS6KB2.
* EGFR indirectly activates CASP3 and MAPK1/MAPK3.
* MAPK1/MAPK3 indirectly induces expression of CDKN1A.
* ERBB2/ERBB3/ERBB4 indirectly inhibits CTNNB1, MYC and HIF1A.
* MYC induces expression of TFAP4.
* TFAP4 inhibits CDKN1A.
* CTNNB1 induces expression of VEGFA.
* HIF1A induces expression of VEGFA.
* The complex of TLR2 + TLR4 indirectly induces expression of PDCD4, TNF and IL12B.
* MET binds CBL.
* CBL indirectly inhibits MYC, CTNNB1 and HIF1A.
* CBL indirectly induces expression of TIMP3 and THBS1.
* THBS1 inhibits MMP2 and MMP9.
* MMP2 inhibits VEGFA.
* VEGFA inhibits KDR.
* MMP9 inhibits VEGFA.
* TIMP3 inhibits MMP2 and MMP9.
* Heparan sulfate binds WNT1 group (WNT1, WNT2, WNT2B, WNT3A, WNT3, WNT4, WNT5A, WNT6, WNT7A, WNT7B, WNT8B, WNT8A, WNT9A, WNT9B, WNT10A, WNT10B, WNT11, WNT16).
* WNT1 group activates FZD2 group.
* GPC3 activates IGF2 and WNT1 group.
* IGF2 activates IGF1R.
* IGF1R indirectly activates MAPK1/MAPK3 by phosphorylation.
* SHH/IHH binds Heparan sulfate.
* SHH/IHH activates GPC3.
* SHH/IHH dissociates from PTCH1.
* PTCH1 binds SMO.
* LUM activates FASLG.
* LUM inhibits MDM2 and TGFB2.
* FASLG activates FAS.
* TGFB2 indirectly activates SMAD2 by phosphorylation.
* MDM2 inhibits TP53.
* HSPG2 activates ITGA2/ITGB1 and VEGFA.
* HSPG2 changes state to HSPG2.
* ITGA2/ITGB1 activates PTPN6 and PRKACA/PRKACB.
* PTPN6 inhibits KDR by dephosphorylation.
* PRKACA/PRKACB activates PTK2 by phosphorylation.
* PTK2 activates MAPK13 group (MAPK13, MAPK14, MAPK12, MAPK11).
* MAPK13 group activates HSPB2 by phosphorylation.
* VEGFA activates KDR.
* Heparan sulfate binds VEGFA.

[Genes]
* WNT2 (105063146): protein Wnt-2 [K00182]
* WNT2B (105063697): protein Wnt-2b [K00182]
* WNT3A (105067966): protein Wnt-3a [K00312]
* WNT3 (105071486): proto-oncogene Wnt-3 [K00312]
* WNT4 (105070874): protein Wnt-4 isoform X1 [K00408]
* WNT5A (105079594): protein Wnt-5a [K00444]
* WNT6 (105064094): protein Wnt-6 [K00445]
* WNT7A (105067502): protein Wnt-7a [K00572]
* WNT7B (105073182): protein Wnt-7b [K00572]
* WNT8B (105081742): protein Wnt-8b [K00714]
* WNT8A (105082157): protein Wnt-8a [K00714]
* PIK3CA (105063312): LOW QUALITY PROTEIN: phosphatidylinositol 4,5-bisphosphate 3-kinase catalytic subunit alpha isoform [K00922; EC 2.7.1.153]
* PIK3CB (105066839): LOW QUALITY PROTEIN: phosphatidylinositol 4,5-bisphosphate 3-kinase catalytic subunit beta isoform [K00922; EC 2.7.1.153]
* PIK3CD (105071167): LOW QUALITY PROTEIN: phosphatidylinositol 4,5-bisphosphate 3-kinase catalytic subunit delta isoform [K00922; EC 2.7.1.153]
* WNT9A (105068371): protein Wnt-9a [K01064]
* WNT9B (105071612): protein Wnt-9b [K01064]
* PLCG1 (105071939): 1-phosphatidylinositol 4,5-bisphosphate phosphodiesterase gamma-1 [K01116; EC 3.1.4.11]
* PLAU (105075359): urokinase-type plasminogen activator [K01348; EC 3.4.21.73]
* WNT10A (105064095): protein Wnt-10a [K01357]
* WNT10B (105076347): protein Wnt-10b [K01357]
* CTSL (105078803): cathepsin L1 [K01365; EC 3.4.22.15]
* CTSV (105078823): cathepsin L2 [K01365; EC 3.4.22.15]
* WNT11 (105083578): protein Wnt-11 [K01384]
* MMP2 (105075731): 72 kDa type IV collagenase [K01398; EC 3.4.24.24]
* MMP9 (105071885): matrix metalloproteinase-9 [K01403; EC 3.4.24.35]
* WNT16 (105063136): LOW QUALITY PROTEIN: protein Wnt-16 [K01558]
* CTNNB1 (105061760): catenin beta-1 [K02105]
* CASP3 (105067685): caspase-3 [K02187; EC 3.4.22.56]
* FZD2 (105072544): frizzled-2 [K02235]
* FZD3 (105079117): frizzled-3 [K02329]
* FZD4 (105083524): frizzled-4 [K02354]
* FZD8 (105066878): frizzled-8-like [K02375]
* FZD5 (105072960): LOW QUALITY PROTEIN: frizzled-5 [K02375]
* FZD6 (105069636): frizzled-6 [K02376]
* FZD1 (105072510): frizzled-1 [K02432]
* FZD7 (105082333): frizzled-7 [K02432]
* PIK3R1 (105064416): phosphatidylinositol 3-kinase regulatory subunit alpha [K02649]
* PIK3R3 (105065663): phosphatidylinositol 3-kinase regulatory subunit gamma [K02649]
* PIK3R2 (105082679): phosphatidylinositol 3-kinase regulatory subunit beta [K02649]
* PRKCA (105063941): protein kinase C alpha type [K02677; EC 2.7.11.13]
* HRAS (105069943): GTPase HRas isoform X1 [K02833]
* FZD10 (105063742): frizzled-10 [K02842]
* FZD9 (105082861): frizzled-9 [K02842]
* RPS6 (105061888): 40S ribosomal protein S6 [K02991]
* 105077284: small subunit ribosomal protein S6e [K02991]
* SOS2 (105078489): son of sevenless homolog 2 [K03099]
* SOS1 (105078987): son of sevenless homolog 1 [K03099]
* TNF (105074074): tumor necrosis factor [K03156]
* WNT1 (105076195): proto-oncogene Wnt-1 [K03209]
* EIF4B (105076373): LOW QUALITY PROTEIN: eukaryotic translation initiation factor 4B [K03258]
* DROSHA (105069444): ribonuclease 3 [K03685; EC 3.1.26.3]
* PLAUR (105062703): urokinase plasminogen activator surface receptor [K03985]
* PRKACA (105068302): cAMP-dependent protein kinase catalytic subunit alpha isoform X1 [K04345; EC 2.7.11.11]
* PRKACB (105075498): cAMP-dependent protein kinase catalytic subunit beta isoform X1 [K04345; EC 2.7.11.11]
* EGFR (105067674): epidermal growth factor receptor [K04361; EC 2.7.10.1]
* FGFR1 (105071441): fibroblast growth factor receptor 1 [K04362; EC 2.7.10.1]
* GRB2 (105065653): growth factor receptor-bound protein 2 [K04364]
* BRAF (105063019): serine/threonine-protein kinase B-raf [K04365; EC 2.7.11.1]
* RAF1 (105067475): RAF proto-oncogene serine/threonine-protein kinase isoform X1 [K04366; EC 2.7.11.1]
* MAP2K1 (105069422): dual specificity mitogen-activated protein kinase kinase 1 [K04368; EC 2.7.12.2]
* MAP2K2 (105078209): dual specificity mitogen-activated protein kinase kinase 2 [K04369; EC 2.7.12.2]
* MAPK1 (105069349): mitogen-activated protein kinase 1 [K04371; EC 2.7.11.24]
* MAPK3 (105082839): mitogen-activated protein kinase 3 [K04371; EC 2.7.11.24]
* ELK1 (105079378): ETS domain-containing protein Elk-1 [K04375]
* MYC (105082940): myc proto-oncogene protein [K04377]
* FASLG (105070302): tumor necrosis factor ligand superfamily member 6 isoform X1 [K04389]
* FAS (105081852): tumor necrosis factor receptor superfamily member 6 isoform X1 [K04390]
* RAC1 (105077365): ras-related C3 botulinum toxin substrate 1 [K04392]
* CDC42 (105070875): cell division control protein 42 homolog isoform X1 [K04393]
* PAK1 (105083612): serine/threonine-protein kinase PAK 1 [K04409; EC 2.7.11.1]
* FLNA (105076064): filamin-A [K04437]
* MAPK13 (105064175): mitogen-activated protein kinase 13 [K04441; EC 2.7.11.24]
* MAPK14 (105064176): mitogen-activated protein kinase 14 isoform X1 [K04441; EC 2.7.11.24]
* MAPK12 (105070806): mitogen-activated protein kinase 12 isoform X1 [K04441; EC 2.7.11.24]
* MAPK11 (105070807): mitogen-activated protein kinase 11 [K04441; EC 2.7.11.24]
* TP53 (105077515): cellular tumor antigen p53 [K04451]
* AKT2 (105062855): RAC-beta serine/threonine-protein kinase [K04456; EC 2.7.11.1]
* AKT1 (105079975): RAC-alpha serine/threonine-protein kinase [K04456; EC 2.7.11.1]
* AKT3 (105083596): RAC-gamma serine/threonine-protein kinase [K04456; EC 2.7.11.1]
* SMAD2 (105074009): mothers against decapentaplegic homolog 2 [K04500]
* CCND1 (105070367): G1/S-specific cyclin-D1 [K04503]
* RHOA (105080261): transforming protein RhoA [K04513]
* ROCK1 (105071393): rho-associated protein kinase 1 isoform X1 [K04514; EC 2.7.11.39]
* CAMK2D (105067142): calcium/calmodulin-dependent protein kinase type II subunit delta [K04515; EC 2.7.11.17]
* CAMK2A (105074295): calcium/calmodulin-dependent protein kinase type II subunit alpha isoform X1 [K04515; EC 2.7.11.17]
* CAMK2G (105075360): calcium/calmodulin-dependent protein kinase type II subunit gamma [K04515; EC 2.7.11.17]
* CAMK2B (105080692): calcium/calmodulin-dependent protein kinase type II subunit beta [K04515; EC 2.7.11.17]
* DCN (105064493): decorin [K04660]
* RPS6KB1 (105065845): ribosomal protein S6 kinase beta-1 isoform X1 [K04688; EC 2.7.11.1]
* RPS6KB2 (105070333): ribosomal protein S6 kinase beta-2 isoform X1 [K04688; EC 2.7.11.1]
* STAT3 (105080116): signal transducer and activator of transcription 3 [K04692]
* CBL (105067865): E3 ubiquitin-protein ligase CBL [K04707; EC 2.3.2.27]
* ITPR1 (105074761): LOW QUALITY PROTEIN: inositol 1,4,5-trisphosphate receptor type 1 [K04958]
* ITPR2 (105062304): inositol 1,4,5-trisphosphate receptor type 2 isoform X1 [K04959]
* ITPR3 (105064212): inositol 1,4,5-trisphosphate receptor type 3 [K04960]
* ERBB2 (105073259): LOW QUALITY PROTEIN: receptor tyrosine-protein kinase erbB-2 [K05083; EC 2.7.10.1]
* ERBB3 (105075904): receptor tyrosine-protein kinase erbB-3 isoform X1 [K05084; EC 2.7.10.1]
* ERBB4 (105072941): receptor tyrosine-protein kinase erbB-4 [K05085; EC 2.7.10.1]
* IGF1R (105075161): insulin-like growth factor 1 receptor [K05087; EC 2.7.10.1]
* KDR (105077731): vascular endothelial growth factor receptor 2 [K05098; EC 2.7.10.1]
* MET (105063149): hepatocyte growth factor receptor [K05099; EC 2.7.10.1]
* IL12B (105065241): interleukin-12 subunit beta [K05425]
* VEGFA (105083818): vascular endothelial growth factor A [K05448]
* IGF1 (105075052): insulin-like growth factor I isoform X1 [K05459]
* HGF (105062379): hepatocyte growth factor isoform X1 [K05460]
* 105064948: actin, cytoplasmic 1-like [K05692]
* ACTG1 (105065567): actin, cytoplasmic 2 [K05692]
* 105075564: actin, cytoplasmic 1-like [K05692]
* ACTB (105077471): actin, cytoplasmic 1 [K05692]
* 105077743: actin, cytoplasmic 1-like [K05692]
* 105080786: actin, clone 302-like isoform X1 [K05692]
* PTPN6 (105075198): tyrosine-protein phosphatase non-receptor type 6 [K05697; EC 3.1.3.48]
* SRC (105073493): proto-oncogene tyrosine-protein kinase Src [K05704; EC 2.7.10.2]
* FN1 (105072931): LOW QUALITY PROTEIN: fibronectin [K05717]
* ITGB1 (105072468): integrin beta-1 [K05719]
* PTK2 (105074777): focal adhesion kinase 1 [K05725; EC 2.7.10.2]
* VAV3 (105061708): guanine nucleotide exchange factor VAV [K05730]
* VAV2 (105068613): guanine nucleotide exchange factor VAV [K05730]
* VAV1 (105078399): guanine nucleotide exchange factor VAV [K05730]
* TIAM1 (105070251): T-lymphoma invasion and metastasis-inducing protein 1 [K05731]
* SLC9A1 (105063448): sodium/hydrogen exchanger 1 [K05742]
* PXN (105080562): paxillin [K05760]
* RDX (105080323): radixin [K05762]
* MSN (105083720): moesin [K05763]
* PLCG2 (105078942): 1-phosphatidylinositol 4,5-bisphosphate phosphodiesterase gamma-2 isoform X1 [K05859; EC 3.1.4.11]
* PLCE1 (105081817): 1-phosphatidylinositol 4,5-bisphosphate phosphodiesterase epsilon-1 isoform X1 [K05860; EC 3.1.4.11]
* CTTN (105070371): src substrate cortactin isoform X1 [K06106]
* HCLS1 (105081611): hematopoietic lineage cell-specific protein [K06106]
* PTCH1 (105078863): protein patched homolog 1 [K06225]
* SMO (105063091): smoothened homolog [K06226]
* COL1A1 (105064228): LOW QUALITY PROTEIN: collagen alpha-1(I) chain [K06236]
* COL1A2 (105082901): collagen alpha-2(I) chain [K06236]
* VTN (105071575): LOW QUALITY PROTEIN: vitronectin [K06251]
* HSPG2 (105071124): basement membrane-specific heparan sulfate proteoglycan core protein [K06255]
* CD44 (105076509): CD44 antigen isoform X1 [K06256]
* SDC1 (105062950): syndecan-1 [K06257]
* PPP1CB (105063807): serine/threonine-protein phosphatase PP1-beta catalytic subunit [K06269; EC 3.1.3.16]
* PPP1CA (105070330): LOW QUALITY PROTEIN: serine/threonine-protein phosphatase PP1-alpha catalytic subunit [K06269; EC 3.1.3.16]
* PPP1CC (105080605): serine/threonine-protein phosphatase PP1-gamma catalytic subunit [K06269; EC 3.1.3.16]
* PPP1R12A (105072021): protein phosphatase 1 regulatory subunit 12A isoform X1 [K06270]
* PDPK1 (105064838): 3-phosphoinositide-dependent protein kinase 1 [K06276; EC 2.7.11.1]
* CAV1 (105063150): caveolin-1 isoform X1 [K06278]
* ITGA2 (105077825): integrin alpha-2 [K06481]
* ITGA5 (105076384): integrin alpha-5 [K06484]
* ITGAV (105072910): integrin alpha-V [K06487]
* ITGB3 (105069802): integrin beta-3 [K06493]
* CD63 (105075922): CD63 antigen [K06497]
* ITGB5 (105081644): integrin beta-5 [K06588]
* CDKN1A (105064166): cyclin-dependent kinase inhibitor 1 [K06625]
* MDM2 (105081337): E3 ubiquitin-protein ligase Mdm2 isoform X1 [K06643; EC 2.3.2.27]
* MTOR (105070974): serine/threonine-protein kinase mTOR [K07203; EC 2.7.11.1]
* 105071204: tyrosine-protein phosphatase non-receptor type 6-like [K07293; EC 3.1.3.48]
* PTPN11 (105080590): tyrosine-protein phosphatase non-receptor type 11 isoform X1 [K07293; EC 3.1.3.48]
* ARHGEF12 (105067864): rho guanine nucleotide exchange factor 12 [K07532]
* KRAS (105062297): GTPase KRas [K07827]
* NRAS (105079555): GTPase NRas [K07828]
* RRAS (105062641): ras-related protein R-Ras [K07829]
* RRAS2 (105076612): ras-related protein R-Ras2 [K07830]
* MRAS (105066844): ras-related protein M-Ras [K07831]
* HPSE (105065287): heparanase [K07964; EC 3.2.1.166]
* HPSE2 (105081762): inactive heparanase-2 isoform X1 [K07965; EC 3.2.1.-]
* EZR (105077358): ezrin [K08007]
* GPC1 (105063537): glypican-1 [K08107]
* GPC3 (105079671): glypican-3 [K08109]
* LUM (105064494): lumican [K08122]
* HIF1A (105074647): hypoxia-inducible factor 1-alpha [K08268]
* HBEGF (105082198): proheparin-binding EGF-like growth factor [K08523]
* ESR1 (105077329): estrogen receptor [K08550]
* ARAF (105079376): LOW QUALITY PROTEIN: serine/threonine-protein kinase A-Raf [K08845; EC 2.7.11.1]
* TFAP4 (105064794): transcription factor AP-4 [K09108]
* ANK2 (105067143): ankyrin-2 [K09255]
* ANK3 (105071304): ankyrin-3 [K09259]
* HOXD10 (105073460): homeobox protein Hox-D10 [K09295]
* HSPB2 (105080049): heat shock protein beta-2 [K09543]
* GAB1 (105068680): GRB2-associated-binding protein 1 [K09593]
* TLR2 (105079727): toll-like receptor 2 isoform X1 [K10159]
* TLR4 (105070721): LOW QUALITY PROTEIN: toll-like receptor 4 [K10160]
* NANOG (105062172): homeobox protein NANOG isoform X1 [K10164]
* ANK1 (105071494): ankyrin-1 [K10380]
* SHH (105069468): sonic hedgehog protein [K11988]
* IHH (105064029): indian hedgehog [K11989]
* PPP1R12B (105069988): protein phosphatase 1 regulatory subunit 12B [K12329]
* ARHGEF1 (105062465): rho guanine nucleotide exchange factor 1 isoform X1 [K12330]
* FRS2 (105065404): fibroblast growth factor receptor substrate 2 [K12461]
* DDX5 (105063953): probable ATP-dependent RNA helicase DDX5 [K12823; EC 5.6.2.7]
* CAV2 (105063151): caveolin-2 [K12958]
* CAV3 (105067423): caveolin-3 [K12959]
* TGFB1 (105062879): transforming growth factor beta-1 [K13375]
* TGFB2 (105083972): transforming growth factor beta-2 isoform X1 [K13376]
* IGF2 (105070386): insulin-like growth factor II isoform X1 [K13769]
* SDC2 (105079311): syndecan-2 [K16336]
* SDC4 (105071907): syndecan 4 [K16338]
* IQGAP1 (105069087): Ras GTPase-activating-like protein IQGAP1 [K16848]
* THBS1 (105076884): LOW QUALITY PROTEIN: thrombospondin-1 [K16857]
* PDCD4 (105080727): programmed cell death protein 4 [K16865]
* TIMP3 (105081331): metalloproteinase inhibitor 3 [K16866]
* NUDT16L1 (105064784): NUDT16-like protein 1 [K16867]
* ROCK2 (105076019): rho-associated protein kinase 2 isoform X1 [K17388; EC 2.7.11.39]
* PPP1R12C (105074352): protein phosphatase 1 regulatory subunit 12C [K17457]
* FGF2 (105067112): fibroblast growth factor 2 [K18497]
* PRKCB (105073669): LOW QUALITY PROTEIN: protein kinase C beta type [K19662; EC 2.7.11.13]
* PRKCG (105074322): protein kinase C gamma type [K19663; EC 2.7.11.13]
